Gut microbiome atlas model msp_0788: Exchange and demand reactions
Organism: unclassified Rhodospirillaceae (metagenomic species pangenome msp_0788)
120 reactions.

Boundary reactions, boundary, both ways: Cl-; Cu2+; Mg; Ca2+; H2O; H2; Fe2+; fe3; L-Alanine; L-Arginine; L-Asparagine; L-Aspartate; L-Cysteine; L-Glutamate; L-Glutamine; L-Histidine; L-Isoleucine; L-Leucine; L-Lysine; L-Methionine; L-Phenylalanine; L-Threonine; L-Tryptophan; L-Tyrosine; L-Valine; Glycine; L-Proline; Mn2+; Co2+; Folate; H+; Zn2+; L-Serine.
Boundary reactions, boundary, closed by default: Sulfate; NH3; Nitrite; O2; H2S; Amylotriose; BIOT; Cytosine; D-Alanine; Deoxyguanosine; Deoxyinosine; Deoxyuridine; D-Serine; Glycerol; GSH; Guanine; Homocysteine; L-Inositol; Ornithine; PPi; XAN; 5'-Deoxyadenosine; Cys-Gly; Dulcose; Glycolaldehyde; Maltohexaose; Methanol; N-Acetyl-D-glucosamine; Putrescine; Sorbitol; Spermidine; Taurine; Thiamin; Oxidized glutathione; Adenine; Nicotinamide; 4-Hydroxybenzoate; D-Glutamate; N-Acetyl-D-mannosamine; Siroheme; Menaquinone 7; 2-Demethylmenaquinone 8; Menaquinone 8; Ubiquinone-8; Neu5Ac; Nicotinamide ribonucleotide; Amylose; H2O2; Sulfite.
Boundary reactions, boundary, leaves the system: Biomass; D-Lactate; Ethanol; Formate; L-Lactate; Propionate; CO2; Acetate; Succinate; (S,S)-2,3-Butanediol; BDOH; Acetaldehyde; Acetoacetate; Fumarate; Isovaleric acid.
Boundary reactions, boundary, enters the system: Phosphate; D-Glucose; Adenosine; AMP; Deoxyadenosine; D-Ribose; Heme; HYXN; Inosine; L-Arabinose; Maltose; Niacin; Pyridoxal; Riboflavin; Sucrose; Thymidine; Thyminose; Uracil; Uridine; PAN; D-Fructose; D-Mannose; Starch.